# Bacterial invasion of epithelial cells - Arachis duranensis
KEGG pathway adu05100
Organism: Arachis duranensis (Eukaryotes > Plants > Eudicots > Pea family)
Derived from the reference map by orthology, which does not show that the pathway is active here.
Only part of this genome's gene assignments is listed here.
Class: Human Diseases > Infectious disease: bacterial

Many pathogenic bacteria can invade phagocytic and non-phagocytic cells and colonize them intracellularly, then become disseminated to other cells. Invasive bacteria induce their own uptake by non-phagocytic host cells (e.g. epithelial cells) using two mechanisms referred to as zipper model and trigger model. Listeria, Staphylococcus, Streptococcus, and Yersinia are examples of bacteria that enter using the zipper model. These bacteria express proteins on their surfaces that interact with cellular receptors, initiating signalling cascades that result in close apposition of the cellular membrane around the entering bacteria. Shigella and Salmonella are the examples of bacteria entering cells using the trigger model. These bacteria use type III secretion systems to inject protein effectors that interact with the actin cytoskeleton.

Genes
- 107463028: dynamin-2B [K01528; EC 3.6.5.5]
- 107465550: dynamin-2A [K01528; EC 3.6.5.5]
- 107459411: rac-like GTP-binding protein RHO1 [K04392]
- 107462207: rac-like GTP-binding protein RAC2 [K04392]
- 107468242: rac-like GTP-binding protein 7 isoform X1 [K04392]
- 107473666: rac-like GTP-binding protein RHO1 [K04392]
- 107476409: rac-like GTP-binding protein RHO1 [K04392]
- 107476566: rac-like GTP-binding protein RAC1 [K04392]
- 107480749: rac-like GTP-binding protein RAC13 [K04392]
- 107487469: rac-like GTP-binding protein RHO1 [K04392]
- 107490288: rac-like GTP-binding protein ARAC7 [K04392]
- 107492619: rac-like GTP-binding protein ARAC8 [K04392]
- 110273589: rac-like GTP-binding protein RAC1 [K04392]
- 127739745: uncharacterized protein LOC127739745 [K04392]
- 127743900: rac-like GTP-binding protein RHO1 [K04392]
- 107457623: clathrin heavy chain 2 isoform X1 [K04646]
- 107473186: actin-related protein 2\/3 complex subunit 5A [K05754]
- 107482279: actin-related protein 2\/3 complex subunit 4 [K05755]
- 107461383: actin-related protein 2\/3 complex subunit 3 isoform X1 [K05756]
- 107477583: actin-related protein 2\/3 complex subunit 1A [K05757]
- 127741478: actin-related protein 2\/3 complex subunit 1A-like [K05757]
- 107474219: actin-related protein 2\/3 complex subunit 2B isoform X1 [K05758]
- 107476856: actin-related protein 2\/3 complex subunit 2A [K05758]
- 127741457: actin-related protein 2\/3 complex subunit 2A-like [K05758]
- 107458669: mitotic spindle assembly checkpoint protein MAD2B [K13728]
- 107494770: actin-related protein 2 [K17260]
- 107462814: actin-related protein 3 [K18584]
